Organism: Homo sapiens

Components:
DCUN1D2 (DCN1-like protein 2, UniProt Q6PH85)
ZC3HC1 (Zinc finger C3HC-type protein 1, UniProt Q86WB0)
DHRS1 (Dehydrogenase/reductase SDR family member 1, UniProt Q96LJ7)
TPPP3 (Tubulin polymerization-promoting protein family member 3, UniProt Q9BW30)
RNF39 (RING finger protein 39, UniProt Q9H2S5)

hu.MAP: huMAP3_02920.1
Evidence: machine learning method evidence used in automatic assertion (ECO:0008004)

Complex: Predicted complex DCUN1D2-DHRS1-RNF39-TPPP3 and others
Complex Portal accession: CPX-21493